XMP biosynthesis via salvage pathway in Maridesulfovibrio ferrireducens

Class: Purine metabolism. Proteins placed by automatic annotation (unreviewed entries).

Other members. Genes: SAMN05660337_2157 (A0A1G9HGR7)
